# Base excision repair - Celeribacter ethanolicus
KEGG pathway ceh03410
Organism: Celeribacter ethanolicus (Prokaryotes > Bacteria > Alphaproteobacteria > Celeribacter)
Projected from a reference pathway through KEGG orthologs, so not all of it need apply to this organism.
Class: Genetic Information Processing > Replication and repair

Base excision repair (BER) is the predominant DNA damage repair pathway for the processing of small base lesions, derived from oxidation and alkylation damages. BER is normally defined as DNA repair initiated by lesion-specific DNA glycosylases and completed by either of the two sub-pathways: short-patch BER where only one nucleotide is replaced and long-patch BER where 2-13 nucleotides are replaced. Each sub-pathway of BER relies on the formation of protein complexes that assemble at the site of the DNA lesion and facilitate repair in a coordinated fashion. This process of complex formation appears to provide an increase in specificity and efficiency to the BER pathway, thereby facilitating the maintenance of genome integrity by preventing the accumulation of highly toxic repair intermediates.

Genes
xth (CEW89_02605): exodeoxyribonuclease III [K01142; EC 3.1.11.2]
CEW89_11890: exodeoxyribonuclease III [K01142; EC 3.1.11.2]
CEW89_16775: DNA-3-methyladenine glycosylase I [K01246; EC 3.2.2.20]
CEW89_03325: 3-methyladenine DNA glycosylase [K01247; EC 3.2.2.21]
CEW89_03790: DNA ligase (NAD(+)) LigA [K01972; EC 6.5.1.2]
CEW89_16160: DNA polymerase I [K02335; EC 2.7.7.7]
mutY (CEW89_12010): A/G-specific adenine glycosylase [K03575; EC 3.2.2.31]
recJ (CEW89_19420): single-stranded-DNA-specific exonuclease [K07462; EC 3.1.-.-]
CEW89_13305: DNA-formamidopyrimidine glycosylase [K10563; EC 3.2.2.23, 4.2.99.18]
nth (CEW89_16150): endonuclease III [K10773; EC 3.2.2.-, 4.2.99.18]
CEW89_11115: uracil-DNA glycosylase [K21929; EC 3.2.2.27]
